A KEGG organism pathway
Organism: Cervus canadensis (wapiti) (Eukaryotes > Animals > Mammals > Artiodactyla)
Genes are placed on KEGG's reference pathway by orthology. The organism may not use every step.

[Interactions and regulation (reference wiring, genes placed by orthology)]
  TP53 indirectly activates SCO2.
  SIRT6 inhibits MYC and HIF1A.
  KIT group (KIT, MET, RET, EGFR, NTRK1, NTRK3, PDGFRA, PDGFRB, FGFR1, FGFR2, FGFR3, FLT3, 122453090 [RET], 122442295 [FGFR3]) indirectly activates HRAS group (HRAS, KRAS, NRAS, 122446047 [KRAS]).
  HRAS group activates RAF1.
  RAF1 activates MAP2K1 group (MAP2K1, 122440231 [MAP2K2], 122440910 [MAP2K2], 122446062 [MAP2K2]) by phosphorylation.
  MAP2K1 group activates MAPK3/MAPK1/122447261 [ERK] by phosphorylation.
  MAPK3/MAPK1/122447261 [ERK] activates MYC by phosphorylation.
  MYC induces expression of GLS/GLS2, SLC1A5, SLC2A2, SLC2A1, HK3 group (HK3, HK2, HK1, HKDC1), PGAM2/PGAM1, PKM and LDHB group (LDHB, 122422620 [LDH], 122422755 [LDH], 122430777 [LDH], 122430778 [LDH], 122433908 [LDH], 122438190 [LDH], 122438210 [LDH], 122438713 [LDH]).
  TP53 has lost its interaction with SCO2.
  TP53 has lost its interaction with G6PD and SLC2A1/SLC2A2.
  SIRT6 has lost its interaction with MYC and HIF1A.
  HIF1A induces expression of SLC2A1, HK3 group, PGAM2/PGAM1, LDHB group, PKM, PFKM/PFKL/PFKP and PDK1.
  EGFR indirectly activates PIK3CA group (PIK3CA, PIK3CD, PIK3R3, PIK3R2, PIK3R1, 122445271 [PIK3CA_B_D]).
  PIK3CA group indirectly activates AKT2/AKT3/AKT1.
  AKT2/AKT3/AKT1 indirectly activates MTOR.
  MTOR indirectly activates HIF1A and SLC7A5.
  MET indirectly activates PIK3CA group.
  TP53 has lost its interaction with TIGAR and PTEN.
  PDK1 inhibits PDHA2 group (PDHA2, PDHB, 122435189 [PDHA], 122435300 [PDHA]).

[Genes]
  122422620: L-lactate dehydrogenase B chain-like [K00016; EC 1.1.1.27]
  122422755: L-lactate dehydrogenase A chain [K00016; EC 1.1.1.27]
  LDHB (122423630): L-lactate dehydrogenase B chain [K00016; EC 1.1.1.27]
  122430777: L-lactate dehydrogenase A chain isoform X1 [K00016; EC 1.1.1.27]
  122430778: L-lactate dehydrogenase C chain isoform X1 [K00016; EC 1.1.1.27]
  122433908: L-lactate dehydrogenase A-like 6B [K00016; EC 1.1.1.27]
  122438190: L-lactate dehydrogenase B chain-like [K00016; EC 1.1.1.27]
  122438210: L-lactate dehydrogenase B chain-like [K00016; EC 1.1.1.27]
  122438713: L-lactate dehydrogenase B chain-like [K00016; EC 1.1.1.27]
  IDH2 (122419806): isocitrate dehydrogenase [NADP], mitochondrial [K00031; EC 1.1.1.42]
  IDH1 (122426424): isocitrate dehydrogenase [NADP] cytoplasmic [K00031; EC 1.1.1.42]
  G6PD (122434539): glucose-6-phosphate 1-dehydrogenase isoform X1 [K00036; EC 1.1.1.49, 1.1.1.363]
  PDHA2 (122422308): pyruvate dehydrogenase E1 component subunit alpha, testis-specific form, mitochondrial isoform X1 [K00161; EC 1.2.4.1]
  122435189: pyruvate dehydrogenase E1 component subunit alpha [K00161; EC 1.2.4.1]
  122435300: pyruvate dehydrogenase E1 component subunit alpha [K00161; EC 1.2.4.1]
  PDHB (122424316): pyruvate dehydrogenase E1 component subunit beta, mitochondrial [K00162; EC 1.2.4.1]
  HK3 (122440049): hexokinase-3 [K00844; EC 2.7.1.1]
  HK2 (122441464): hexokinase-2 [K00844; EC 2.7.1.1]
  HK1 (122446471): hexokinase-1 [K00844; EC 2.7.1.1]
  HKDC1 (122446730): hexokinase HKDC1 [K00844; EC 2.7.1.1]
  PFKM (122427814): ATP-dependent 6-phosphofructokinase, muscle type isoform X1 [K00850; EC 2.7.1.11]
  PFKL (122445406): ATP-dependent 6-phosphofructokinase, liver type [K00850; EC 2.7.1.11]
  PFKP (122447904): ATP-dependent 6-phosphofructokinase [K00850; EC 2.7.1.11]
  PKM (122443122): pyruvate kinase PKM isoform X1 [K00873; EC 2.7.1.40]
  PIK3CA (122444906): phosphatidylinositol 4,5-bisphosphate 3-kinase catalytic subunit alpha isoform [K00922; EC 2.7.1.153]
  122445271: phosphatidylinositol 4 [K00922; EC 2.7.1.153]
  PIK3CD (122451688): phosphatidylinositol 4,5-bisphosphate 3-kinase catalytic subunit delta isoform isoform X1 [K00922; EC 2.7.1.153]
  PTEN (122446193): phosphatidylinositol 3,4,5-trisphosphate 3-phosphatase and dual-specificity protein phosphatase PTEN isoform X1 [K01110; EC 3.1.3.16, 3.1.3.48, 3.1.3.67]
  GLS (122426278): glutaminase kidney isoform, mitochondrial isoform X1 [K01425; EC 3.5.1.2]
  GLS2 (122427523): glutaminase liver isoform, mitochondrial isoform X1 [K01425; EC 3.5.1.2]
  PGAM2 (122424511): phosphoglycerate mutase 2 [K01834; EC 5.4.2.11]
  PGAM1 (122446075): phosphoglycerate mutase 1 [K01834; EC 5.4.2.11]
  PIK3R3 (122437038): phosphatidylinositol 3-kinase regulatory subunit gamma isoform X1 [K02649]
  PIK3R2 (122440740): LOW QUALITY PROTEIN: phosphatidylinositol 3-kinase regulatory subunit beta [K02649]
  PIK3R1 (122454626): phosphatidylinositol 3-kinase regulatory subunit alpha isoform X1 [K02649]
  HRAS (122430591): GTPase HRas isoform X1 [K02833]
  NTRK1 (122431869): high affinity nerve growth factor receptor isoform X1 [K03176; EC 2.7.10.1]
  EGFR (122424243): epidermal growth factor receptor [K04361; EC 2.7.10.1]
  FGFR1 (122432228): fibroblast growth factor receptor 1 isoform X1 [K04362; EC 2.7.10.1]
  PDGFRA (122427991): platelet-derived growth factor receptor alpha isoform X1 [K04363; EC 2.7.10.1]
  RAF1 (122425059): RAF proto-oncogene serine/threonine-protein kinase isoform X1 [K04366; EC 2.7.11.1]
  MAP2K1 (122443062): dual specificity mitogen-activated protein kinase kinase 1 isoform X1 [K04368; EC 2.7.12.2]
  122440231: dual specificity mitogen-activated protein kinase kinase 2-like [K04369; EC 2.7.12.2]
  122440910: dual specificity mitogen-activated protein kinase kinase 2-like [K04369; EC 2.7.12.2]
  122446062: LOW QUALITY PROTEIN: dual specificity mitogen-activated protein kinase kinase 2-like [K04369; EC 2.7.12.2]
  MAPK3 (122433033): mitogen-activated protein kinase 3 [K04371; EC 2.7.11.24]
  122447261: mitogen-activated protein kinase 1-like [K04371; EC 2.7.11.24]
  MAPK1 (122455309): mitogen-activated protein kinase 1 [K04371; EC 2.7.11.24]
  MYC (122451212): myc proto-oncogene protein [K04377]
  TP53 (122445826): cellular tumor antigen P53 [K04451]
  AKT2 (122420500): RAC-beta serine/threonine-protein kinase [K04456; EC 2.7.11.1]
  AKT3 (122452448): RAC-gamma serine/threonine-protein kinase isoform X1 [K04456; EC 2.7.11.1]
  AKT1 (122455107): RAC-alpha serine/threonine-protein kinase [K04456; EC 2.7.11.1]
  PDGFRB (122439706): platelet-derived growth factor receptor beta isoform X1 [K05089; EC 2.7.10.1]
  KIT (122428200): mast/stem cell growth factor receptor Kit isoform X1 [K05091; EC 2.7.10.1]
  FLT3 (122447566): receptor-type tyrosine-protein kinase FLT3 [K05092; EC 2.7.10.1]
  FGFR2 (122445860): fibroblast growth factor receptor 2 isoform X1 [K05093; EC 2.7.10.1]
  FGFR3 (122428025): fibroblast growth factor receptor 3 isoform X1 [K05094; EC 2.7.10.1]
  122442295: LOW QUALITY PROTEIN: fibroblast growth factor receptor 3-like [K05094; EC 2.7.10.1]
  MET (122438342): hepatocyte growth factor receptor isoform X1 [K05099; EC 2.7.10.1]
  NTRK3 (122455321): NT-3 growth factor receptor isoform X1 [K05101; EC 2.7.10.1]
  RET (122446823): proto-oncogene tyrosine-protein kinase receptor Ret [K05126; EC 2.7.10.1]
  122453090: LOW QUALITY PROTEIN: proto-oncogene tyrosine-protein kinase receptor Ret-like [K05126; EC 2.7.10.1]
  SLC1A5 (122420895): solute carrier family 1 (neutral amino acid transporter), member 5 [K05616]
  MTOR (122452383): serine/threonine-protein kinase mTOR [K07203; EC 2.7.11.1]
  SLC2A1 (122437114): solute carrier family 2, facilitated glucose transporter member 1 [K07299]
  SLC2A2 (122444940): MFS transporter, SP family, solute carrier family 2 (facilitated glucose transporter), member 2 [K07593]
  KRAS (122423876): GTPase KRas isoform X1 [K07827]
  122446047: GTPase KRas [K07827]
  NRAS (122435924): GTPase NRas [K07828]
  SLC16A3 (122438804): MFS transporter, MCT family, solute carrier family 16 (monocarboxylic acid transporters), member 3 [K08180]
  HIF1A (122443726): hypoxia-inducible factor 1-alpha [K08268]
  SIRT3 (122430539): NAD-dependent protein deacetylase sirtuin-3, mitochondrial isoform X1 [K11413; EC 2.3.1.286]
  SIRT6 (122440235): NAD-dependent protein deacetylase sirtuin-6 [K11416; EC 2.3.1.286]
  PDK1 (122453647): pyruvate dehydrogenase (acetyl-transferring) kinase isozyme 1, mitochondrial [K12077; EC 2.7.11.2]
  GCK (122438530): hexokinase-4 isoform X1 [K12407; EC 2.7.1.2]
  SLC7A5 (122420559): large neutral amino acids transporter small subunit 1 [K13780]
  TIGAR (122424007): fructose-2,6-bisphosphatase TIGAR isoform X1 [K14634; EC 3.1.3.46]
  SCO2 (122423355): protein SCO2 [K23755]

The pathway described above: Central carbon metabolism in cancer - Cervus canadensis (wapiti)
KEGG pathway ccad05230
Class: Human Diseases > Cancer: overview
